Clusters of the STRING functional association network
Organism: Nicotiana tabacum

Mixed, incl. Protein DEHYDRATION-INDUCED 19, and EamA-like transporter family: LOC107760860, LOC107768822, LOC107784007, LOC107811725, LOC107818865, LOC107827768
Mostly uncharacterized, incl. BZR family, and C2H2-type zinc-finger protein AZF1/2/3-like: LOC107763773, LOC107763967, LOC107768517, LOC107769726, LOC107772055, LOC107772786, LOC107774003, LOC107786038, LOC107790377, LOC107790592, LOC107794561, LOC107794806, LOC107800942, LOC107803941, LOC107805891, LOC107809144, LOC107810271, LOC107815061, LOC107816018, LOC107816400, LOC107816477, LOC107818127, LOC107820611, LOC107822845, LOC107826248, LOC107830774, LOC107831899
Mixed, incl. BZR family, and protein-FAD linkage: LOC107763773, LOC107763967, LOC107768517, LOC107769726, LOC107772786, LOC107774003, LOC107790592, LOC107794561, LOC107794806, LOC107803941, LOC107805891, LOC107809144, LOC107815061, LOC107816018, LOC107816400, LOC107816477, LOC107818127, LOC107820611, LOC107826248
Mixed, incl. protein-FAD linkage, and Rhodanese-like domain-containing protein STR4-like: LOC107768517, LOC107769726, LOC107772786, LOC107774003, LOC107790592, LOC107794806, LOC107803941, LOC107809144, LOC107818127, LOC107826248
Mixed, incl. protein-FAD linkage, and Rhodanese-like domain-containing protein STR4-like: LOC107768517, LOC107772786, LOC107809144, LOC107818127, LOC107826248
Mixed, incl. BZR family, and B-cell receptor-associated protein 29/31: LOC107763967, LOC107794561, LOC107815061, LOC107816400, LOC107816477, LOC107820611
Mixed, incl. Protein RICE SALT SENSITIVE 3-like, and Alcohol dehydrogenase transcription factor Myb/SANT-like: LOC107772055, LOC107786038, LOC107790377, LOC107800942, LOC107810271, LOC107830774, LOC107831899
Mixed, incl. peptidyl-L-cysteine S-palmitoylation, and K-box region: LOC107766585, LOC107810227, LOC107814100, LOC107816782, LOC107832042
GTPase-activator protein for Rho-like GTPases: LOC107768544, LOC107775716, LOC107777413, LOC107800863, LOC107812553, LOC107813169
Mixed, incl. CCAAT/enhancer-binding protein C/EBP, and Zinc finger protein GIS/GIS2/ZFP8: LOC107782134, LOC107785862, LOC107791097, LOC107806887, LOC107820577, LOC107830044, LOC107832408
Mixed, incl. Phosphoglycerate dehydrogenase activity, and Protein CHUP1-like: LOC107760591, LOC107761490, LOC107763202, LOC107764082, LOC107765254, LOC107765519, LOC107776984, LOC107777294, LOC107778512, LOC107786411, LOC107792133, LOC107821696, LOC107823870, LOC107827067
Mixed, incl. Phosphoglycerate dehydrogenase activity, and Protein CHUP1-like: LOC107764082, LOC107765254, LOC107765519, LOC107776984, LOC107778512, LOC107792133, LOC107823870
Mixed, incl. Phosphoglycerate dehydrogenase activity, and Protein of unknown function (DUF4050): LOC107760591, LOC107761490, LOC107763202, LOC107777294, LOC107786411, LOC107821696, LOC107827067
Hormone, and Self proteolysis: LOC107775487, SBT1.2A, SBT1.4A, CP2, RALF
Mixed, incl. Aldehyde decarbonylase activity, and Protein of unknown function DUF789: LOC107759065, LOC107759236, LOC107759567, LOC107760930, LOC107760933, LOC107761579, LOC107762803, LOC107763871, LOC107767662, LOC107770616, LOC107771611, LOC107771851, LOC107773377, LOC107774091, LOC107774629, LOC107774794, LOC107776332, LOC107777290, LOC107778616, LOC107780077, LOC107781265, LOC107781191, LOC107783951, LOC107785373, LOC107786899, LOC107792356, LOC107792392, LOC107792604, LOC107794456, LOC107795342, LOC107800178, LOC107801545, LOC107802618, LOC107804406, LOC107806732, LOC107806749, LOC107808456, LOC107809310, LOC107810790, LOC107812384, LOC107813452, LOC107815699, LOC107816210, LOC107817101, LOC107821267, LOC107821398, LOC107821654, LOC107823602, LOC107827914, LOC107828836, LOC107829391, LOC107830953
Mixed, incl. Aldehyde decarbonylase activity, and Protein of unknown function DUF789: LOC107759065, LOC107759236, LOC107759567, LOC107760930, LOC107760933, LOC107761579, LOC107762803, LOC107767662, LOC107770616, LOC107771851, LOC107773377, LOC107774091, LOC107774629, LOC107774794, LOC107776332, LOC107777290, LOC107778616, LOC107780077, LOC107781191, LOC107783951, LOC107785373, LOC107786899, LOC107792356, LOC107792392, LOC107794456, LOC107801545, LOC107802618, LOC107806732, LOC107806749, LOC107808456, LOC107809310, LOC107810790, LOC107812384, LOC107813452, LOC107816210, LOC107821267, LOC107821398, LOC107821654, LOC107823602, LOC107827914, LOC107829391
Mixed, incl. Aldehyde decarbonylase activity, and WUSCHEL-related homeobox 13-like: LOC107759065, LOC107759236, LOC107759567, LOC107760930, LOC107762803, LOC107767662, LOC107770616, LOC107771851, LOC107773377, LOC107774091, LOC107774629, LOC107777290, LOC107778616, LOC107781191, LOC107783951, LOC107785373, LOC107786899, LOC107792356, LOC107792392, LOC107794456, LOC107802618, LOC107806732, LOC107806749, LOC107821267, LOC107821398, LOC107821654, LOC107827914, LOC107829391
Mixed, incl. WUSCHEL-related homeobox 13-like, and Aldehyde decarbonylase activity: LOC107759065, LOC107760930, LOC107762803, LOC107767662, LOC107770616, LOC107773377, LOC107774091, LOC107777290, LOC107781191, LOC107786899, LOC107792356, LOC107792392, LOC107802618, LOC107806732, LOC107806749, LOC107821267, LOC107821398, LOC107821654, LOC107829391
Mixed, incl. WUSCHEL-related homeobox 13-like, and Phosphoglycerate dehydrogenase activity: LOC107759065, LOC107760930, LOC107762803, LOC107767662, LOC107774091, LOC107777290, LOC107781191, LOC107802618, LOC107821398, LOC107829391
WUSCHEL-related homeobox 13-like, and Phosphoglycerate dehydrogenase activity: LOC107760930, LOC107781191, LOC107802618, LOC107821398, LOC107829391
Aldehyde decarbonylase activity, and WUSCHEL-related homeobox 13-like: LOC107773377, LOC107786899, LOC107792356, LOC107806732, LOC107821267, LOC107821654
Very-long-chain aldehyde decarbonylase CER1-like, C-terminal, and START domain: LOC107759236, LOC107759567, LOC107771851, LOC107774629, LOC107785373, LOC107827914
Mixed, incl. Protein of unknown function (DUF789), and WAX2 C-terminal domain: LOC107760933, LOC107761579, LOC107774794, LOC107776332, LOC107780077, LOC107808456, LOC107809310, LOC107810790, LOC107812384, LOC107813452, LOC107816210, LOC107823602
Starch grain, and RRM in Demeter: LOC107760933, LOC107774794, LOC107812384, LOC107813452, LOC107816210
WAX2 C-terminal domain, and Protein of unknown function (DUF789): LOC107761579, LOC107776332, LOC107780077, LOC107808456, LOC107809310, LOC107823602
Mixed, incl. Very-long-chain aldehyde decarbonylase CER1-like, C-terminal, and Leak channel activity: LOC107781265, LOC107792604, LOC107795342, LOC107800178, LOC107804406, LOC107817101, LOC107830953
Mixed, incl. Protein of unknown function DUF789, and Domain of unknown function DUF4187: NtabSPL13, LOC107762043, LOC107762649, LOC107762939, LOC107768247, LOC107768912, LOC107775524, LOC107779240, LOC107781418, LOC107783787, LOC107785815, LOC107786587, LOC107787025, LOC107787938, LOC107788330, LOC107795294, LOC107795482, LOC107796370, LOC107799138, LOC107799666, LOC107803280, LOC107803940, LOC107812445, LOC107815159, LOC107817111, LOC107817618, LOC107819656, LOC107828364, LOC107832034, LOC107832216
Mixed, incl. Protein of unknown function (DUF789), and SBP domain: NtabSPL13, LOC107762939, LOC107768247, LOC107768912, LOC107781418, LOC107785815, LOC107787025, LOC107787938, LOC107796370, LOC107799138, LOC107803940, LOC107819656, LOC107828364
Mixed, incl. Protein of unknown function (DUF789), and AIR12, DOMON domain: LOC107768247, LOC107768912, LOC107785815, LOC107787938, LOC107796370, LOC107799138, LOC107803940, LOC107819656
Mixed, incl. Domain of unknown function DUF4187, and Sin3 binding region of histone deacetylase complex subunit SAP30: LOC107762043, LOC107775524, LOC107779240, LOC107786587, LOC107795294, LOC107795482, LOC107799666, LOC107812445, LOC107815159, LOC107817111, LOC107817618, LOC107832034, LOC107832216
Sin3 binding region of histone deacetylase complex subunit SAP30, and RF2-like transcription factor, bZIP domain: LOC107795294, LOC107795482, LOC107799666, LOC107832034, LOC107832216
Mixed, incl. Tetratricopeptide repeat, and Protein phosphatase inhibitor 2 (IPP-2): LOC107762264, LOC107771881, LOC107773576, LOC107779976, LOC107780230, LOC107787049, LOC107788490, LOC107789602, LOC107800643, LOC107807708, LOC107827749, LOC107829913, LOC107830394, LOC107830958, LOC107832184
Mixed, incl. Tetratricopeptide repeat, and Protein phosphatase inhibitor 2 (IPP-2): LOC107773576, LOC107779976, LOC107787049, LOC107788490, LOC107800643, LOC107807708, LOC107829913, LOC107830394, LOC107830958, LOC107832184
Mixed, incl. Tetratricopeptide repeat, and B3 domain-containing transcription factor LEC2-like: LOC107773576, LOC107788490, LOC107807708, LOC107829913, LOC107830958
Mixed, incl. Ubiquitin system component CUE, and SBP domain: NtabSPL3a, NtabSPL8, LOC107760099, LOC107760189, LOC107760247, LOC107762327, LOC107764561, LOC107765876, LOC107766032, LOC107766736, LOC107766853, LOC107767179, LOC107768802, LOC107770752, LOC107770827, LOC107771388, LOC107772690, LOC107772763, LOC107773917, LOC107774870, LOC107777439, LOC107778159, LOC107779611, LOC107779990, LOC107781119, LOC107781558, LOC107785125, LOC107786327, LOC107786812, LOC107786733, LOC107787866, LOC107792993, LOC107797088, LOC107799351, LOC107801106, LOC107802878, LOC107803005, LOC107806688, LOC107807116, LOC107808443, LOC107808852, LOC107810723, LOC107811238, LOC107812265, LOC107813262, LOC107816418, LOC107819901, LOC107820545, LOC107822060, LOC107825232, LOC107827998, LOC107828424, LOC107831898, LOC107832637
Mixed, incl. Ubiquitin system component CUE, and SBP domain: NtabSPL3a, LOC107760099, LOC107760189, LOC107760247, LOC107762327, LOC107764561, LOC107765876, LOC107766032, LOC107766736, LOC107766853, LOC107767179, LOC107768802, LOC107770827, LOC107771388, LOC107772690, LOC107772763, LOC107773917, LOC107774870, LOC107777439, LOC107778159, LOC107779990, LOC107781119, LOC107786327, LOC107786812, LOC107787866, LOC107792993, LOC107797088, LOC107799351, LOC107801106, LOC107802878, LOC107803005, LOC107806688, LOC107807116, LOC107808443, LOC107808852, LOC107810723, LOC107812265, LOC107813262, LOC107816418, LOC107819901, LOC107820545, LOC107822060, LOC107828424, LOC107831898, LOC107832637
Mixed, incl. Ubiquitin system component CUE, and SBP domain: NtabSPL3a, LOC107760099, LOC107760247, LOC107762327, LOC107764561, LOC107765876, LOC107766032, LOC107766736, LOC107766853, LOC107767179, LOC107770827, LOC107771388, LOC107772690, LOC107772763, LOC107773917, LOC107774870, LOC107777439, LOC107779990, LOC107781119, LOC107786812, LOC107787866, LOC107792993, LOC107797088, LOC107801106, LOC107802878, LOC107803005, LOC107806688, LOC107807116, LOC107808443, LOC107808852, LOC107810723, LOC107812265, LOC107813262, LOC107816418, LOC107819901, LOC107820545, LOC107822060, LOC107828424, LOC107831898, LOC107832637
Mixed, incl. Ubiquitin system component CUE, and Protein LHCP TRANSLOCATION DEFECT-like: LOC107760099, LOC107760247, LOC107762327, LOC107765876, LOC107766853, LOC107772690, LOC107772763, LOC107773917, LOC107774870, LOC107777439, LOC107779990, LOC107781119, LOC107801106, LOC107802878, LOC107803005, LOC107807116, LOC107808852, LOC107812265, LOC107813262, LOC107819901, LOC107822060, LOC107832637
Mixed, incl. Ubiquitin system component CUE, and Protein LHCP TRANSLOCATION DEFECT-like: LOC107760099, LOC107760247, LOC107762327, LOC107765876, LOC107772763, LOC107773917, LOC107774870, LOC107779990, LOC107781119, LOC107801106, LOC107803005, LOC107807116, LOC107808852, LOC107812265, LOC107813262, LOC107822060, LOC107832637
Mixed, incl. Protein LHCP TRANSLOCATION DEFECT-like, and Protein RESISTANCE TO PHYTOPHTHORA 1, chloroplastic: LOC107760099, LOC107773917, LOC107779990, LOC107781119, LOC107803005, LOC107807116, LOC107808852, LOC107812265, LOC107813262, LOC107822060, LOC107832637
